Organism: Rattus norvegicus (translated from human by orthology)
Evidence: text mining, prediction, high-throughput screens or automatic expansion of pathway diagrams; not curated as such by hand

Text-mined or predicted regulation:
Hsf1 induces transcription of [this gene product] [ExTRI; PMID 15611166]
Transcription factors without a cited paper, each regulates transcription of [this gene product]: A0A8I5ZMQ8 [PAZAR, DoRothEA confidence D]

Target: A0A8I5Y7V0
Identifier: A0A8I5Y7V0